Lysine degradation II

Organism: Musa acuminata
Source: Plant Reactome R-MAC-1119365

Inferred computationally, by protein orthology, from the curated rice pathway; names of forms and residue numbers follow that pathway's proteins.

Part of: Amino acid catabolism

Steps, following the curated links (steps without a link are placed after those that make their inputs):

Step 1: NADPH + L-Lys + alpha-ketoglutarate-----> SACN + H2O + NADP+
Reaction: 2OG [mitochondrial matrix] + L-Lys [mitochondrial matrix] + NADPH [mitochondrial matrix] => H2O + NADP+ [mitochondrial matrix] + SACN [mitochondrial matrix]
Enzyme or catalyst: Ma10_g23080 [mitochondrion], saccharopine dehydrogenase (NADP+, L-lysine-forming) activity (EC 1.5.1.8)
Where:
  2OG = 2-oxoglutarate(2-)
  L-Lys = L-lysinium(1+)
  SACN = L-saccharopinate(1-)

Step 2: Saccharopine ---> 2-aminoadipate-6-semialdehyde
Reaction: H2O + SACN [plastid] + NAD+ [plastid stroma] => 2-aminoadipate-6-semialdehyde [plastid] + L-Glu [plastid stroma] + NADH [plastid stroma]
Enzyme or catalyst: Ma11_g18600 [plastid], saccharopine dehydrogenase (NAD+, L-glutamate-forming) activity (EC 1.5.1.9)
Where:
  2-aminoadipate-6-semialdehyde = allysine
  L-Glu = L-glutamate(1-)

Step 3: 2-aminoadipate-6-semialdehyde + NAD + H2O ---> alpha-aminoadipate + NADH
Reaction: H2O + 2-aminoadipate-6-semialdehyde [mitochondrial matrix] + NAD+ [mitochondrial matrix] => alpha-aminoadipate [mitochondrial matrix] + NADH [mitochondrial matrix]
Enzyme or catalyst: Ma08_g24330 [mitochondrial matrix], L-aminoadipate-semialdehyde dehydrogenase [NAD(P)+] activity (EC 1.2.1.31)
Where:
  alpha-aminoadipate = 2-aminoadipic acid

Step 4: 2-ketoadipate + lipoamide ---> S-glutaryldihydroliopamide + CO2
Reaction: 2-OA + LIPAM => S-glutaryldihydrolipoamide + CO2
Location: mitochondrial matrix
Enzyme or catalyst: Ma10_g26650, oxoglutarate dehydrogenase (succinyl-transferring) activity (EC 1.2.4.2)
Where:
  2-OA = 2-oxoadipate(2-)
  LIPAM = lipoamide
  S-glutaryldihydrolipoamide = S(8)-glutaryldihydrolipoamide
Followed by: step 5

Step 5: S-glutaryldihydrolipoamide + succinyl-CoA ----> Glutaryl-CoA + S-succinyldihydrolipoamide
Reaction: S-glutaryldihydrolipoamide + SUCC-CoA => S-succinyldihydrolipoamide + GL-CoA
Location: mitochondrial matrix
Enzyme or catalyst: Homologues of 2-oxoglutarate dehydrogenase E2 component, dihydrolipoyllysine-residue succinyltransferase activity (EC 2.3.1.61)
Where:
  SUCC-CoA = succinyl-CoA(5-)
  S-succinyldihydrolipoamide = S(8)-succinyldihydrolipoamide
  GL-CoA = glutaryl-CoA(5-)
  Homologues of 2-oxoglutarate dehydrogenase E2 component = any of Ma06_g22260, Ma03_g19480, Ma09_g01140

Genes (7): Ma03_g19480, Ma06_g22260, Ma08_g24330, Ma09_g01140, Ma10_g23080, Ma10_g26650, Ma11_g18600